Organism: Piloderma croceum F 1598. Proteins placed by automatic annotation (unreviewed entries).

Other members. Genes: PILCRDRAFT_59836 (A0A0C3GIT3)

Pathway: glycerol degradation via glycerol kinase pathway (polyol metabolism) in Piloderma croceum F 1598.
